Peptidoglycan biosynthesis in Algoriphagus antarcticus

Class: Cell wall biogenesis. Proteins placed by automatic annotation (unreviewed entries).

Member: D-alanine--D-alanine ligase (EC 6.3.2.4). Genes: ddl (C8N25_1037, A0A3E0E2Q7)
  2 D-alanine + ATP = D-alanyl-D-alanine + ADP + phosphate + H(+) [RHEA:11224]
Member: UDP-N-acetylmuramate dehydrogenase (EC 1.3.1.98). Genes: murB (C8N25_10195, A0A3E0E9E4)
  UDP-N-acetyl-alpha-D-muramate + NADP(+) = UDP-N-acetyl-3-O-(1-carboxyvinyl)-alpha-D-glucosamine + NADPH + H(+) [RHEA:12248]
Member: UDP-N-acetylmuramoyl-L-alanine--D-glutamate ligase (EC 6.3.2.9). Genes: murD (C8N25_13718, A0A3E0D6K4)
  UDP-N-acetyl-alpha-D-muramoyl-L-alanine + D-glutamate + ATP = UDP-N-acetyl-alpha-D-muramoyl-L-alanyl-D-glutamate + ADP + phosphate + H(+) [RHEA:16429]
Member: UDP-N-acetylglucosamine 1-carboxyvinyltransferase (EC 2.5.1.7). Genes: murA (C8N25_113143, A0A3E0DQS8)
  phosphoenolpyruvate + UDP-N-acetyl-alpha-D-glucosamine = UDP-N-acetyl-3-O-(1-carboxyvinyl)-alpha-D-glucosamine + phosphate [RHEA:18681]
Member: UDP-N-acetylmuramate--L-alanine ligase (EC 6.3.2.8). Genes: murC (C8N25_13721, A0A3E0D6I9)
  UDP-N-acetyl-alpha-D-muramate + L-alanine + ATP = UDP-N-acetyl-alpha-D-muramoyl-L-alanine + ADP + phosphate + H(+) [RHEA:23372]
Member: UDP-N-acetylmuramoyl-L-alanyl-D-glutamate--2,6-diaminopimelate ligase (EC 6.3.2.13). Genes: murE (C8N25_13716, A0A3E0D6W7)
  UDP-N-acetyl-alpha-D-muramoyl-L-alanyl-D-glutamate + meso-2,6-diaminopimelate + ATP = UDP-N-acetyl-alpha-D-muramoyl-L-alanyl-gamma-D-glutamyl-meso-2,6-diaminopimelate + ADP + phosphate + H(+) [RHEA:23676]
Member: peptidoglycan glycosyltransferase (EC 2.4.99.28). Genes: mtgA (C8N25_111102, A0A3E0DUB3)
  [GlcNAc-(1->4)-Mur2Ac(oyl-L-Ala-gamma-D-Glu-L-Lys-D-Ala-D-Ala)](n)-di-trans,octa-cis-undecaprenyl diphosphate + beta-D-GlcNAc-(1->4)-Mur2Ac(oyl-L-Ala-gamma-D-Glu-L-Lys-D-Ala-D-Ala)-di-trans,octa-cis-undecaprenyl diphosphate = [GlcNAc-(1->4)-Mur2Ac(oyl-L-Ala-gamma-D-Glu-L-Lys-D-Ala-D-Ala)](n+1)-di-trans,octa-cis-undecaprenyl diphosphate + di-trans,octa-cis-undecaprenyl diphosphate + H(+) [RHEA:23708]
Member: UDP-N-acetylmuramoyl-tripeptide--D-alanyl-D-alanine ligase (EC 6.3.2.10). Genes: murF (C8N25_11363, A0A3E0DQH5)
  D-alanyl-D-alanine + UDP-N-acetyl-alpha-D-muramoyl-L-alanyl-gamma-D-glutamyl-meso-2,6-diaminopimelate + ATP = UDP-N-acetyl-alpha-D-muramoyl-L-alanyl-gamma-D-glutamyl-meso-2,6-diaminopimeloyl-D-alanyl-D-alanine + ADP + phosphate + H(+) [RHEA:28374]
Member: phospho-N-acetylmuramoyl-pentapeptide-transferase (EC 2.7.8.13). Genes: mraY (C8N25_13717, A0A3E0D867)
  UDP-N-acetyl-alpha-D-muramoyl-L-alanyl-gamma-D-glutamyl-meso-2,6-diaminopimeloyl-D-alanyl-D-alanine + di-trans,octa-cis-undecaprenyl phosphate = di-trans,octa-cis-undecaprenyl diphospho-N-acetyl-alpha-D-muramoyl-L-alanyl-D-glutamyl-meso-2,6-diaminopimeloyl-D-alanyl-D-alanine + UMP [RHEA:28386]
Member: undecaprenyldiphospho-muramoylpentapeptide beta-N-acetylglucosaminyltransferase (EC 2.4.1.227). Genes: murG (C8N25_13720, A0A3E0D9R1)
  di-trans,octa-cis-undecaprenyl diphospho-N-acetyl-alpha-D-muramoyl-L-alanyl-D-glutamyl-meso-2,6-diaminopimeloyl-D-alanyl-D-alanine + UDP-N-acetyl-alpha-D-glucosamine = di-trans,octa-cis-undecaprenyl diphospho-[N-acetyl-alpha-D-glucosaminyl-(1->4)]-N-acetyl-alpha-D-muramoyl-L-alanyl-D-glutamyl-meso-2,6-diaminopimeloyl-D-alanyl-D-alanine + UDP + H(+) [RHEA:31227]
Other members. Genes: C8N25_104191 (A0A3E0DZS8), C8N25_104192 (A0A3E0E004)
